Organism: Veillonella montpellierensis DNF00314. Proteins placed by automatic annotation (unreviewed entries).

Sub-pathway: L-isoleucine from 2-oxobutanoate
Step 1 of 4: acetolactate synthase (EC 2.2.1.6). Genes: HMPREF0872_05205 (A0A096AKB6), HMPREF0872_02570 (A0A096ALN1), HMPREF0872_02565 (A0A096BZ07), HMPREF0872_05200 (A0A096CPJ7)
  2 pyruvate + H(+) = (2S)-2-acetolactate + CO2 [RHEA:25249]
Step 2 of 4: ketol-acid reductoisomerase (NADP(+)) (EC 1.1.1.86); ketol-acid reductoisomerase [NAD(P)(+)] (EC 1.1.1.383). Genes: ilvC (HMPREF0872_05190, A0A096BWZ8)
  (2R)-2,3-dihydroxy-3-methylbutanoate + NADP(+) = (2S)-2-acetolactate + NADPH + H(+) [RHEA:22068]
  (2R,3R)-2,3-dihydroxy-3-methylpentanoate + NADP(+) = (S)-2-ethyl-2-hydroxy-3-oxobutanoate + NADPH + H(+) [RHEA:13493]
Step 3 of 4: dihydroxy-acid dehydratase (EC 4.2.1.9). Genes: ilvD (HMPREF0872_05215, A0A096BX06)
  (2R,3R)-2,3-dihydroxy-3-methylpentanoate = (S)-3-methyl-2-oxopentanoate + H2O [RHEA:27694]
  (2R)-2,3-dihydroxy-3-methylbutanoate = 3-methyl-2-oxobutanoate + H2O [RHEA:24809]
Step 4 of 4: branched-chain-amino-acid transaminase (EC 2.6.1.42). Genes: HMPREF0872_01695 (A0A096ANT0)
  L-valine + 2-oxoglutarate = 3-methyl-2-oxobutanoate + L-glutamate [RHEA:24813]
  L-leucine + 2-oxoglutarate = 4-methyl-2-oxopentanoate + L-glutamate [RHEA:18321]
  L-isoleucine + 2-oxoglutarate = (S)-3-methyl-2-oxopentanoate + L-glutamate [RHEA:24801]

Pathway: L-isoleucine biosynthesis (amino-acid biosynthesis) in Veillonella montpellierensis DNF00314.
